A KEGG organism pathway
Organism: Staphylococcus casei (Prokaryotes > Bacteria > Bacilli > Staphylococcus)
Genes are placed on KEGG's reference pathway by orthology. The organism may not use every step.

Reaction sequence 1
1. 5-(2-Hydroxyethyl)-4-methylthiazole => 4-Methyl-5-(2-phosphooxyethyl)thiazole. ATP + 5-(2-Hydroxyethyl)-4-methylthiazole <=> ADP + 4-Methyl-5-(2-phosphooxyethyl)thiazole (R04448, EC 2.7.1.50). Catalysed by hydroxyethylthiazole kinase: thiM (QMO72_04185).
2. New starting compound: 4-Amino-5-hydroxymethyl-2-methylpyrimidine => 4-Amino-2-methyl-5-(phosphooxymethyl)pyrimidine. ATP + 4-Amino-5-hydroxymethyl-2-methylpyrimidine <=> ADP + 4-Amino-2-methyl-5-(phosphooxymethyl)pyrimidine (R03471, EC 2.7.1.49). Catalysed by hydroxymethylpyrimidine/phosphomethylpyrimidine kinase: thiD (QMO72_04180).
3. 4-Amino-2-methyl-5-(phosphooxymethyl)pyrimidine => 4-Amino-5-hydroxymethyl-2-methylpyrimidine diphosphate. ATP + 4-Amino-2-methyl-5-(phosphooxymethyl)pyrimidine <=> ADP + 4-Amino-5-hydroxymethyl-2-methylpyrimidine diphosphate (R04509, EC 2.7.4.7). Catalysed by hydroxymethylpyrimidine/phosphomethylpyrimidine kinase: thiD.
4. 4-Amino-5-hydroxymethyl-2-methylpyrimidine diphosphate + 4-Methyl-5-(2-phosphooxyethyl)thiazole => Thiamin monophosphate. 4-Amino-5-hydroxymethyl-2-methylpyrimidine diphosphate + 4-Methyl-5-(2-phosphooxyethyl)thiazole <=> Diphosphate + Thiamin monophosphate (R03223, EC 2.5.1.3). Catalysed by thiamine-phosphate pyrophosphorylase: thiE (QMO72_04190).

Reaction sequence 2 (genes listed for only part of it)
1. Sulfur-carrier protein => Adenylyl-[sulfur-carrier protein]. Reaction R07459. No gene is listed for this step.
2. Adenylyl-[sulfur-carrier protein] => Thiocarboxy-[sulfur-carrier protein]. [Enzyme]-S-sulfanylcysteine + Adenylyl-[sulfur-carrier protein] + Reduced acceptor <=> AMP + Thiocarboxy-[sulfur-carrier protein] + [Enzyme]-cysteine + Acceptor (R07461, EC 2.8.1.4). Catalysed by tRNA uracil 4-sulfurtransferase: thiI (QMO72_05965).
3. New starting compound: Glycine => Iminoglycine. Glycine + Oxygen <=> Iminoglycine + Hydrogen peroxide (R07463, EC 1.4.3.19). Catalysed by glycine oxidase: QMO72_00770.
4. 1-Deoxy-D-xylulose 5-phosphate + Iminoglycine + Thiocarboxy-[sulfur-carrier protein] => 2-[(2R,5Z)-2-Carboxy-4-methylthiazol-5(2H)-ylidene]ethyl phosphate. 1-Deoxy-D-xylulose 5-phosphate + Iminoglycine + Thiocarboxy-[sulfur-carrier protein] <=> 2-[(2R,5Z)-2-Carboxy-4-methylthiazol-5(2H)-ylidene]ethyl phosphate + Sulfur-carrier protein + 2 H2O (R10247, EC 2.8.1.10). Catalysed by thiazole synthase: QMO72_00780.
5. 2-[(2R,5Z)-2-Carboxy-4-methylthiazol-5(2H)-ylidene]ethyl phosphate <=> 2-(2-Carboxy-4-methylthiazol-5-yl)ethyl phosphate (R09977, EC 5.3.99.10). Catalysed by thiazole tautomerase (transcriptional regulator TenI): QMO72_00765.
6. New starting compound: Aminoimidazole ribotide => 4-Amino-2-methyl-5-(phosphooxymethyl)pyrimidine. Aminoimidazole ribotide + S-Adenosyl-L-methionine <=> 4-Amino-2-methyl-5-(phosphooxymethyl)pyrimidine + 5'-Deoxyadenosine + L-Methionine + Formate + CO (R03472, EC 4.1.99.17). Catalysed by phosphomethylpyrimidine synthase: thiC (QMO72_02075).
7. 4-Amino-2-methyl-5-(phosphooxymethyl)pyrimidine => 4-Amino-5-hydroxymethyl-2-methylpyrimidine diphosphate. Reaction R04509 (thiD), as in step 3 of reaction sequence 1.
8. 4-Amino-5-hydroxymethyl-2-methylpyrimidine diphosphate + 2-(2-Carboxy-4-methylthiazol-5-yl)ethyl phosphate => Thiamin monophosphate. 4-Amino-5-hydroxymethyl-2-methylpyrimidine diphosphate + 2-(2-Carboxy-4-methylthiazol-5-yl)ethyl phosphate <=> Thiamin monophosphate + Diphosphate + CO2 (R10712, EC 2.5.1.3). Catalysed by thiamine-phosphate pyrophosphorylase: thiE.
9. Thiamin monophosphate => Thiamin diphosphate. Reaction R00617. No gene is listed for this step.

Further reactions
Thiamin monophosphate => Thiamine. Thiamin monophosphate + H2O <=> Thiamine + Orthophosphate (R02135, EC 3.1.3.1, 3.1.3.100). Catalysed by alkaline phosphatase: QMO72_03155; ribosome biogenesis GTPase / thiamine phosphate phosphatase: rsgA (QMO72_08540).
Thiamine => Thiamin diphosphate. ATP + Thiamine <=> AMP + Thiamin diphosphate (R00619, EC 2.7.6.2). Catalysed by thiamine pyrophosphokinase: QMO72_08530.
Thiamin diphosphate => Thiamin monophosphate. Thiamin diphosphate + H2O <=> Thiamin monophosphate + Orthophosphate (R00615, EC 3.6.1.-). Catalysed by ribosome biogenesis GTPase / thiamine phosphate phosphatase: rsgA.
Thiamin diphosphate => Thiamin triphosphate. Thiamin diphosphate + ADP <=> Thiamin triphosphate + AMP (R11319, EC 2.7.4.3). Catalysed by adenylate kinase: QMO72_03590.
Thiamine => 4-Amino-5-hydroxymethyl-2-methylpyrimidine + 5-(2-Hydroxyethyl)-4-methylthiazole. Thiamine + H2O <=> 4-Amino-5-hydroxymethyl-2-methylpyrimidine + 5-(2-Hydroxyethyl)-4-methylthiazole + H+ (R02133, EC 3.5.99.2). Catalysed by thiaminase (transcriptional activator TenA): tenA (QMO72_04175).
4-Amino-5-aminomethyl-2-methylpyrimidine => 4-Amino-5-hydroxymethyl-2-methylpyrimidine. 4-Amino-5-aminomethyl-2-methylpyrimidine + H2O <=> 4-Amino-5-hydroxymethyl-2-methylpyrimidine + Ammonia (R09993, EC 3.5.99.2). Catalysed by thiaminase (transcriptional activator TenA): tenA.
[Enzyme]-cysteine + L-Cysteine => [Enzyme]-S-sulfanylcysteine. [Enzyme]-cysteine + L-Cysteine <=> [Enzyme]-S-sulfanylcysteine + L-Alanine (R07460, EC 2.8.1.7). Catalysed by cysteine desulfurase: QMO72_00610, QMO72_05960, QMO72_06480.

The pathway described above: Thiamine metabolism - Staphylococcus casei
KEGG pathway scaq00730
Class: Metabolism > Metabolism of cofactors and vitamins

Modules complete in this genome
Thiamine salvage pathway, HMP/HET => TMP (M00899)
